Organism: Photobacterium ganghwense. Proteins placed by automatic annotation (unreviewed entries).

Sub-pathway: sn-glycerol 3-phosphate from glycerol
Step 1 of 1: glycerol kinase (EC 2.7.1.30). Genes: glpK (ABT57_20830, A0A0J1H1D5)
  glycerol + ATP = sn-glycerol 3-phosphate + ADP + H(+) [RHEA:21644]

Sub-pathway: glycerone phosphate from sn-glycerol 3-phosphate (anaerobic route)
Step 1 of 1: glycerol-3-phosphate dehydrogenase (EC 1.1.5.3). Genes: glpB (ABT57_02140, A0A0J1HIV7), ABT57_02145 (A0A0J1HIX1)
  a quinone + sn-glycerol 3-phosphate = dihydroxyacetone phosphate + a quinol [RHEA:18977]

Pathway: glycerol degradation via glycerol kinase pathway (polyol metabolism) in Photobacterium ganghwense.
